Arginine metabolism and urea cycle in Medicago truncatula

Organism: Medicago truncatula. PlantSEED functional roles with their genes and reactions; genes were assigned by protein similarity to curated Arabidopsis enzymes.

Carbamoyl-phosphate synthase large chain (EC 6.3.5.5)
  genes: Medtr2g093280.1
  H2O + 2 ATP + L-Glutamine + H2CO3 <=> 2 ADP + Phosphate + L-Glutamate + 2 H+ + Carbamoylphosphate
Carbamoyl-phosphate synthase small chain (EC 6.3.5.5)
  genes: Medtr3g095490.1, Medtr4g103830.1
  H2O + 2 ATP + L-Glutamine + H2CO3 <=> 2 ADP + Phosphate + L-Glutamate + 2 H+ + Carbamoylphosphate
N-acetylglutamate synthase (EC 2.3.1.1)
  genes: Medtr1g068845.1, Medtr5g015300.1
  Acetyl-CoA + L-Glutamate <=> CoA + H+ + N-Acetyl-L-glutamate
Acetylglutamate kinase (EC 2.7.2.8)
  genes: Medtr3g108460.1
  ATP + N-Acetyl-L-glutamate <=> ADP + n-acetylglutamyl-phosphate
N-acetyl-gamma-glutamyl-phosphate reductase (EC 1.2.1.38)
  genes: Medtr1g012540.1
  NADP + Phosphate + 2-Acetamido-5-oxopentanoate <=> NADPH + H+ + n-acetylglutamyl-phosphate
Acetylornithine deacetylase (EC 3.5.1.16)
  genes: Medtr5g014410.1
  H2O + N-Acetylornithine <=> Acetate + Ornithine
Ornithine carbamoyltransferase (EC 2.1.3.3)
  genes: Medtr1g022420.1, Medtr3g112050.1
  Ornithine + Carbamoylphosphate <=> Phosphate + H+ + Citrulline
Argininosuccinate synthase (EC 6.3.4.5)
  genes: Medtr3g088970.1, Medtr3g088940.1, Medtr4g103680.1, Medtr5g042880.1
  ATP + L-Aspartate + Citrulline <=> PPi + AMP + H+ + L-Argininosuccinate
Argininosuccinate lyase (EC 4.3.2.1)
  genes: Medtr3g100220.1
  L-Argininosuccinate <=> L-Arginine + Fumarate
Arginase (EC 3.5.3.1)
  genes: Medtr4g024940.1, Medtr4g024960.1, Medtr0088s0100.1
  H2O + L-Arginine => Ornithine + Urea
Urease (EC 3.5.1.5)
  genes: Medtr3g085640.1
  H2O + 2 H+ + Urea => CO2 + 2 NH3
Acetylornithine aminotransferase (EC 2.6.1.11)
  genes: Medtr7g451450.1
  2-Oxoglutarate + N-Acetylornithine <=> L-Glutamate + 2-Acetamido-5-oxopentanoate
Glutamate N-acetyltransferase (EC 2.3.1.35)
  genes: Medtr1g068845.1
  L-Glutamate + N-Acetylornithine <=> Ornithine + N-Acetyl-L-glutamate

Class: Amino acids

MetaCyc pathways covered: L-arginine biosynthesis II (acetyl cycle); L-ornithine biosynthesis I; nitric oxide biosynthesis II (mammals); urea degradation II